Organism: Cnuella takakiae. Proteins placed by automatic annotation (unreviewed entries).

Member: beta-ketoacyl-[acyl-carrier-protein] synthase III (EC 2.3.1.180). Genes: fabH (SAMN05444008_107207, A0A1M5B9T5), fabH (SAMN05444008_108209, A0A1M5C2N8)
  malonyl-[ACP] + acetyl-CoA + H(+) = 3-oxobutanoyl-[ACP] + CO2 + CoA [RHEA:12080]
Member: 3-oxoacyl-[acyl-carrier-protein] reductase (EC 1.1.1.100). Genes: SAMN05444008_11891 (A0A1M5H9P4)
  a (3R)-hydroxyacyl-[ACP] + NADP(+) = a 3-oxoacyl-[ACP] + NADPH + H(+) [RHEA:17397]
Member: beta-ketoacyl-[acyl-carrier-protein] synthase I (EC 2.3.1.41); beta-ketoacyl-[acyl-carrier-protein] synthase II (EC 2.3.1.179). Genes: SAMN05444008_12125 (A0A1M5I0A0)
  a fatty acyl-[ACP] + malonyl-[ACP] + H(+) = a 3-oxoacyl-[ACP] + holo-[ACP] + CO2 [RHEA:22836]
  (9Z)-hexadecenoyl-[ACP] + malonyl-[ACP] + H(+) = 3-oxo-(11Z)-octadecenoyl-[ACP] + holo-[ACP] + CO2 [RHEA:55040]
Other members. Genes: SAMN05444008_1157 (A0A1M5FXL0), acpP (SAMN05444008_12126, A0A1M5I0B8)

Pathway: fatty acid biosynthesis (lipid metabolism) in Cnuella takakiae.
